L-serine biosynthesis in Streptococcus downei MFe28

Class: Amino-acid biosynthesis. Proteins placed by automatic annotation (unreviewed entries).

Sub-pathway: L-serine from 3-phospho-D-glycerate
Step 1 of 3: phosphoglycerate dehydrogenase (EC 1.1.1.95); 2-oxoglutarate reductase (EC 1.1.1.399). Genes: serA (NCTC11391_00856, A0A380JEJ2)
  (2R)-3-phosphoglycerate + NAD(+) = 3-phosphooxypyruvate + NADH + H(+) [RHEA:12641]
  (R)-2-hydroxyglutarate + NAD(+) = 2-oxoglutarate + NADH + H(+) [RHEA:49612]
Step 2 of 3: phosphoserine transaminase (EC 2.6.1.52). Genes: serC (NCTC11391_00854, A0A380JCK0)
  O-phospho-L-serine + 2-oxoglutarate = 3-phosphooxypyruvate + L-glutamate [RHEA:14329]
  4-(phosphooxy)-L-threonine + 2-oxoglutarate = (R)-3-hydroxy-2-oxo-4-phosphooxybutanoate + L-glutamate [RHEA:16573]
Step 3 of 3: phosphoserine phosphatase (EC 3.1.3.3). Genes: serB (NCTC11391_01619, A0A380JGU4)
  O-phospho-D-serine + H2O = D-serine + phosphate [RHEA:24873]
  O-phospho-L-serine + H2O = L-serine + phosphate [RHEA:21208]
